L-phenylalanine degradation in Burkholderia lata

Class: Amino-acid degradation. Proteins placed by automatic annotation (unreviewed entries).

Sub-pathway: acetoacetate and fumarate from L-phenylalanine
Step 1 of 6: phenylalanine 4-monooxygenase (EC 1.14.16.1). Genes: Bcep18194_A3259 (Q39L05)
  (6R)-L-erythro-5,6,7,8-tetrahydrobiopterin + L-phenylalanine + O2 = (4aS,6R)-4a-hydroxy-L-erythro-5,6,7,8-tetrahydrobiopterin + L-tyrosine [RHEA:20273]

Not placed at a step:
Other members. Genes: Bcep18194_A3914 (Q39J53), Bcep18194_C7461 (Q39M11)
